Organism: Loigolactobacillus coryniformis subsp. torquens DSM 20004 = KCTC 3535. Proteins placed by automatic annotation (unreviewed entries).

Member: glycine hydroxymethyltransferase (EC 2.1.2.1). Genes: glyA (LC20004_06055, A0A2D1KN91)
  (6R)-5,10-methylene-5,6,7,8-tetrahydrofolate + glycine + H2O = (6S)-5,6,7,8-tetrahydrofolate + L-serine [RHEA:15481]
Member: formate--tetrahydrofolate ligase (EC 6.3.4.3). Genes: fhs (LC20004_07965, A0A2D1KP29)
  (6S)-5,6,7,8-tetrahydrofolate + formate + ATP = (6R)-10-formyltetrahydrofolate + ADP + phosphate [RHEA:20221]
Member: methylenetetrahydrofolate dehydrogenase (NADP(+)) (EC 1.5.1.5); methenyltetrahydrofolate cyclohydrolase (EC 3.5.4.9). Genes: folD (LC20004_08725, A0A2D1KSB2)
  (6R)-5,10-methylene-5,6,7,8-tetrahydrofolate + NADP(+) = (6R)-5,10-methenyltetrahydrofolate + NADPH [RHEA:22812]
  (6R)-5,10-methenyltetrahydrofolate + H2O = (6R)-10-formyltetrahydrofolate + H(+) [RHEA:23700]
Member: methenyltetrahydrofolate cyclohydrolase (EC 3.5.4.9); methylenetetrahydrofolate dehydrogenase (NADP(+)) (EC 1.5.1.5). Genes: folD (LC20004_02910, A0A2D1KLD8)
  (6R)-5,10-methenyltetrahydrofolate + H2O = (6R)-10-formyltetrahydrofolate + H(+) [RHEA:23700]
  (6R)-5,10-methylene-5,6,7,8-tetrahydrofolate + NADP(+) = (6R)-5,10-methenyltetrahydrofolate + NADPH [RHEA:22812]
Other members. Genes: LC20004_01735 (A0A2D1KKS0)

Pathway: tetrahydrofolate interconversion (one-carbon metabolism) in Loigolactobacillus coryniformis subsp. torquens DSM 20004 = KCTC 3535.
